AGORA2 Anaerococcus rubeinfantis DSM 101186: Phenylalanine metabolism
Organism: Anaerococcus rubeinfantis DSM 101186
14 reactions and 8 genes.

1. 3-deoxy-D-arabino-heptulosonate 7-phosphate synthetase (DDPA), EC 4.1.2.15
   D-Erythrose 4-phosphate + Water + Phosphoenolpyruvate => 2-Dehydro-3-deoxy-D-arabino-heptonate 7-phosphate + hydrogenphosphate  (cytosol)
   Genes: BN3265_RS01585
   MetaNetX MNXR1486

2. 3-dehydroquinate synthase (DHQS), EC 4.2.3.4
   2-Dehydro-3-deoxy-D-arabino-heptonate 7-phosphate => 3-Dehydroquinate + hydrogenphosphate  (cytosol)
   Genes: BN3265_RS03320
   MetaNetX MNXR1594

3. 3-dehydroquinate dehydratase, irreversible (DHQTi), EC 4.2.1.10
   3-Dehydroquinate => 3-Dehydroshikimate + Water  (cytosol)
   Genes: BN3265_RS03335
   MetaNetX MNXR55233

4. shikimate dehydrogenase (SHK3Dr), EC 1.1.1.25
   3-Dehydroshikimate + proton + Nicotinamide adenine dinucleotide phosphate - reduced <=> Nicotinamide adenine dinucleotide phosphate + Shikimate  (cytosol)
   Genes: BN3265_RS03330
   MetaNetX MNXR55917

5. shikimate kinase (SHKK), EC 2.7.1.71
   ATP + Shikimate => ADP + proton + Shikimate 5-phosphate  (cytosol)
   Genes: BN3265_RS03330
   MetaNetX MNXR4842

6. 3-phosphoshikimate 1-carboxyvinyltransferase (PSCVT), EC 2.5.1.19
   Phosphoenolpyruvate + Shikimate 5-phosphate <=> 5-O-(1-Carboxyvinyl)-3-phosphoshikimate + hydrogenphosphate  (cytosol)
   Genes: BN3265_RS03325
   MetaNetX MNXR4464

7. chorismate synthase (CHORS), EC 4.2.3.5
   5-O-(1-Carboxyvinyl)-3-phosphoshikimate => chorismate + hydrogenphosphate  (cytosol)
   Genes: BN3265_RS01590
   MetaNetX MNXR1160

8. chorismate mutase (CHORM), EC 5.4.99.5
   chorismate => Prephenate  (cytosol)
   Genes: (BN3265_RS03330 or BN3265_RS01595) or BN3265_RS01595
   MetaNetX MNXR1159

9. prephenate dehydratase (PPNDH), EC 4.2.1.51
   proton + Prephenate => Carbon dioxide + Water + keto-phenylpyruvate  (cytosol)
   Genes: BN3265_RS01595 or (BN3265_RS01595 or BN3265_RS03330)
   MetaNetX MNXR4404

10. indolepyruvate ferredoxin oxidoreductase (phenylpyvurate) (IOR2), EC 1.2.7.8
   Coenzyme A + Oxidized ferredoxin + proton + keto-phenylpyruvate <=> Carbon dioxide + Reduced ferredoxin + phenylacetyl-CoA(4-)  (cytosol)

11. predicted multicomponent oxygenase/reductase subunit for phenylacetic acid degradation (PHACOAO), EC 1.14.13.149
   Water + O2 + phenylacetyl-CoA(4-) => cis-dihydrodiol derivative of phenylacetyl-CoA  (cytosol)

12. Beta-ketoadipyl-CoA thiolase (KACOAT2), EC 2.3.1.16
   Coenzyme A + cis-dihydrodiol derivative of phenylacetyl-CoA + Water => Acetyl-CoA + 3-hydroxyadipyl-CoA  (cytosol)

13. Phenylalanine Transaminase (PHETA1), EC 2.6.1.1, 2.6.1.42, 2.6.1.5, 2.6.1.57, 2.6.1.58, 2.6.1.9
   2-Oxoglutarate + L-phenylalanine <=> L-glutamate + keto-phenylpyruvate  (cytosol)
   Genes: BN3265_RS06960 or BN3265_RS06960
   Rhea 25155; KEGG R00694; MetaNetX MNXR102631

14. Phenylacetate Coenzyme A Ligase (PACCOAL), EC 6.2.1.30
   ATP + Coenzyme A + phenylacetate => AMP + phenylacetyl-CoA(4-) + Diphosphate  (cytosol)
   Rhea 20959; KEGG R02539; MetaNetX MNXR102315